Gluconeogenesis in Thermodesulfomicrobium WS

Genome GCF_027925145.1 (Thermodesulfobacteriota); 3 of 6 orthologous groups present.

- PpsA, Phosphoenolpyruvate synthase/pyruvate phosphate dikinase (COG0574; EC 2.7.9.1;EC 2.7.9.2): QMF81_RS06835 (WP_281750002.1, 883 aa), QMF81_RS07365 (WP_281750117.1, 1177 aa), QMF81_RS09830 (WP_281750628.1, 864 aa), QMF81_RS11235 (WP_281750893.1, 800 aa)
  pyruvate + phosphate + ATP = phosphoenolpyruvate + AMP + diphosphate + H(+); pyruvate + ATP + H2O = phosphoenolpyruvate + AMP + phosphate + 2 H(+)
- Fbp, Fructose-1,6-bisphosphatase (COG0158; EC 3.1.3.11): QMF81_RS05815 (WP_281749788.1, 341 aa)
  beta-D-fructose 1,6-bisphosphate + H2O = beta-D-fructose 6-phosphate + phosphate
- SuhB, Archaeal fructose-1,6-bisphosphatase (COG0483; EC 3.1.3.11): QMF81_RS10650 (WP_281750782.1, 260 aa)
  beta-D-fructose 1,6-bisphosphate + H2O = beta-D-fructose 6-phosphate + phosphate
Not found in this genome: PckA (COG1866), PckG (COG1274), FbpC (COG3855)
